Alanine and Aspartate Metabolism in Acidovorax temperans KY4
Subsystem of EMBL GEMs Acidovorax temperans KY4, a genome-scale metabolic model of Acidovorax temperans KY4. It holds 10 reactions and 11 genes.
The model file names no subsystems; reactions are grouped by the subsystem or pathway that their identifiers have in BiGG, VMH, KEGG or MetaCyc, so a group may be only a fragment of its pathway.

- L-Alanine <=> D-Alanine in the cytosol. Alanine racemase (EC 5.1.1.1), encoded by WP_044395289.1.
- D-Alanine + FAD + H2O => FADH2 + Ammonium + Pyruvate in the cytosol. D-Amino acid dehydrogenase (EC 1.4.99.1), encoded by WP_044397098.1.
- 2-Oxoglutarate + L-Alanine <=> L-Glutamate + Pyruvate in the cytosol. L-alanine transaminase (EC 2.6.1.2), encoded by WP_044397568.1 or PQV96_RS15665 [WP_044397957_1] or WP_044400695.1.
- 2-Oxoglutarate + L-Aspartate <=> L-Glutamate + Oxaloacetate in the cytosol. Aspartate transaminase (EC 2.6.1.1), encoded by WP_044394812.1 or PQV96_RS15665 [WP_044397957_1] or WP_044398727.1 or WP_044400695.1.
- L-Alanine + Oxaloacetate <=> L-Aspartate + Pyruvate in the cytosol. E L-alanine-alpha-keto acid aminotransferase (EC 2.6.1.12), encoded by WP_044397325.1.
- L-Aspartate + ATP + Ammonium => AMP + L-Asparagine + H+ + Diphosphate in the cytosol. Asparagine synthetase (EC 6.3.1.1), encoded by WP_044394794.1.
- L-Asparagine + H2O => L-Aspartate + Ammonium in the cytosol. L-asparaginase (EC 3.5.1.38), encoded by WP_044394794.1.
- L-Aspartate + H2O + O2 => Hydrogen peroxide + Ammonium + Oxaloacetate in the cytosol. L-aspartate oxidase (EC 1.4.3.2), encoded by WP_044396033.1.
- 4-Phospho-L-aspartate + H+ + NADPH => L-Aspartate 4-semialdehyde + NADP+ + Phosphate in the cytosol. Aspartate semialdehyde dehydrogenase  irreversible (EC 1.2.1.11), encoded by WP_044397920.1.
- L-Asparagine + H2O => L-Aspartate + Ammonium in the periplasm. L-asparaginase (EC 3.5.1.38), encoded by WP_044394794.1.